# Bacterial secretion system - Mycoplasma parvum
KEGG pathway mpv03070
Organism: Mycoplasma parvum (Prokaryotes > Bacteria > Mycoplasmatota > Mycoplasma)
Derived from the reference map by orthology, which does not show that the pathway is active here.
Only part of this genome's gene assignments is listed here.
Class: Environmental Information Processing > Membrane transport

Gram-negative bacteria secrete a wide range of proteins whose functions include biogenesis of organelles, such as pilli and flagella, nutrient acquisition, virulence, and efflux of drugs and other toxins. Six distinct secretion systems have been shown to mediate protein export through the inner and outer membranes of Gram-negative bacteria. These pathways are highly conserved throughout the Gram-negative bacterial species. In Gram-positive bacteria, secreted proteins are commonly translocated across the single membrane by the Sec pathway or the two-arginine (Tat) pathway.

Genes:
- PRV_00490: preprotein translocase subunit SecA [K03070; EC 7.4.2.8]
- PRV_01620: preprotein translocase subunit SecY [K03076]
- PRV_00090: signal recognition particle subunit SRP54 [K03106; EC 3.6.5.4]
- PRV_00335: fused signal recognition particle receptor [K03110]
- PRV_03095: YidC/Oxa1 family membrane protein insertase [K03217]
